One subsystem of Path2Models BMID000000140898, a genome-scale metabolic model of Anabaena variabilis (strain ATCC 29413 / PCC 7937): 7 reactions and 14 genes.
The model assigns no subsystems; reactions are grouped by the KEGG pathway of their KEGG reaction, so a group may be only a fragment of its pathway. Arrows are two-way because the pipeline did not curate directions.

reaction | equation | compartment | EC | gene rule | PMID
L-Alanine:NAD+ oxidoreductase (deaminating) | H2O + L-alanine zwitterion + NAD(+) <=> H(+) + NADH(2-) + NH4(+) + pyruvate | intracellular | 1.4.1.1 | Ava_0176 or Ava_5058 or MetaCyc_GCY3_176_MONOMER | -
L-glutamate:NAD+ oxidoreductase (deaminating) | H2O + NAD(+) + L-glutamate <=> H(+) + NADH(2-) + NH4(+) + 2-oxoglutarate | intracellular | 1.4.1.2, 1.4.1.3, 1.4.1.4 | Ava_1204 or Ava_4115 or Ava_2127 | -
Taurine, 2-oxoglutarate:O2 oxidoreductase (sulfite-forming) | CO(2) + ammonioacetaldehyde + succinate(2-) + HSO(3)(-) <=> 2-oxoglutarate + taurine + dioxygen | intracellular | 1.14.11.17 | Ava_2481 or Ava_4329 or MetaCyc_GCY3_2509_MONOMER or MetaCyc_GCY3_4380_MONOMER | -
(5-L-glutamyl)-peptide:taurine 5-glutamyltransferase | taurine + (5-L-Glutamyl)-peptide <=> a peptide + 5-Glutamyl-taurine | intracellular | 2.3.2.2 | Ava_3091 | -
ATP:acetate phosphotransferase | acetyl phosphate(2-) + ADP <=> acetate + ATP | intracellular | 2.7.2.1, 2.7.2.15 | Ava_0490 or MetaCyc_GCY3_492_MONOMER | -
acetyl-CoA:phosphate acetyltransferase | CoA + acetyl phosphate(2-) <=> acetyl-CoA(4-) + phosphate | intracellular | 2.3.1.8 | - | -
3-Sulfino-L-alanine carboxy-lyase | H(+) + 3-sulfino-L-alanine <=> CO(2) + hypotaurine zwitterion | intracellular | 4.1.1.15, 4.1.1.29 | MetaCyc_GCY3_2873_MONOMER | -

Subsystem: Taurine and hypotaurine metabolism